Pathway: Cobalamin transport and metabolism - Trichogramma pretiosum
KEGG pathway tpre04980
Organism: Trichogramma pretiosum (Eukaryotes > Animals > Insects > Hymenoptera)
Projected from a reference pathway through KEGG orthologs, so not all of it need apply to this organism.
Class: Organismal Systems > Digestive system

[Interactions and regulation (reference wiring, genes placed by orthology)]
  106656173 [ZNF143_76] binds Hcf.
  106655722 [MMAB] activates Cob(II)alamin by binding.
  Cob(II)alamin binds 106655846 [MMADHC].
  Cob(II)alamin activates 106655846 [MMADHC] by binding.
  106655846 [MMADHC] changes state to Cob(II)alamin.

[Genes]
  106655846: methylmalonic aciduria and homocystinuria type D homolog, mitochondrial [K26006]
  106655722: cob(I)yrinic acid a,c-diamide adenosyltransferase, mitochondrial-like [K00798; EC 2.5.1.17]
  106656173: zinc finger protein 143-like isoform X1 [K20828]
  Hcf (106650595): host cell factor [K14966]
  Prx2 (106658087): peroxiredoxin 1 [K13279; EC 1.11.1.24]
